L-ascorbate biosynthesis in Amycolatopsis echigonensis

Class: Cofactor biosynthesis. Proteins placed by automatic annotation (unreviewed entries).

Other members. Genes: ATK30_3730 (A0A2N3WGB9), ATK30_6377 (A0A2N3WNK8)
